Galactose metabolism in Rhizobium favelukesii

Class: Carbohydrate metabolism. Proteins placed by automatic annotation (unreviewed entries).

Member: UDP-glucose 4-epimerase (EC 5.1.3.2). Genes: galE1 (LPU83_0725, W6R7P5), galE5 (LPU83_4165, W6RG12), exoB (LPU83_pLPU83d_0364, W6RNF1)
  UDP-alpha-D-glucose = UDP-alpha-D-galactose [RHEA:22168]
